Lipoprotein biosynthesis (diacylglyceryl transfer) in Rariglobus hedericola

Class: Protein modification. Proteins placed by automatic annotation (unreviewed entries).

Member: phosphatidylglycerol--prolipoprotein diacylglyceryl transferase (EC 2.5.1.145). Genes: lgt (FPL22_02310, A0A556QNE1)
  L-cysteinyl-[prolipoprotein] + a 1,2-diacyl-sn-glycero-3-phospho-(1'-sn-glycerol) = an S-1,2-diacyl-sn-glyceryl-L-cysteinyl-[prolipoprotein] + sn-glycerol 1-phosphate + H(+) [RHEA:56712]
